EMBL GEMs Massilia yuzhufengensis CGMCC 1 12041: Valine, leucine, and isoleucine metabolism
Organism: Massilia yuzhufengensis CGMCC 1 12041
19 reactions and 15 genes.
The model file names no subsystems; reactions are grouped by the subsystem or pathway that their identifiers have in BiGG, VMH, KEGG or MetaCyc, so a group may be only a fragment of its pathway.

- H2O + (S)-3-Hydroxyisobutyryl-CoA -> Coenzyme A + H+ + 3-Hydroxy-2-methylpropanoate in the cytosol. 3-hydroxyisobutyryl-CoA hydrolase (EC 3.1.2.4), no gene assigned.
- Nicotinamide adenine dinucleotide + 3-Hydroxy-2-methylpropanoate -> H+ + Nicotinamide adenine dinucleotide - reduced + (S)-Methylmalonate semialdehyde in the cytosol. 3-hydroxyisobutyrate dehydrogenase (EC 1.1.1.35), no gene assigned.
- H+ + 2 Pyruvate -> (S)-2-Acetolactate + CO2 in the cytosol. Acetolactate synthase (EC 2.2.1.6), encoded by WP_020652989.1 and WP_091872125.1.
- (R)-2,3-Dihydroxy-3-methylbutanoate + Nicotinamide adenine dinucleotide phosphate <-> (S)-2-Acetolactate + H+ + Nicotinamide adenine dinucleotide phosphate - reduced in the cytosol. Ketol-acid reductoisomerase (2,3-dihydroxy-3-methylbutanoate) (EC 1.1.1.86), encoded by WP_091872122.1.
- O2 + 2 Isobutyryl-CoA -> 2 H2O + 2 2-Methylprop-2-enoyl-CoA in the cytosol. Acyl CoA dehydrogenase  isobutyryl CoA (EC 1.3.99.2), encoded by WP_091873113.1.
- (R)-2,3-Dihydroxy-3-methylbutanoate -> 3-Methyl-2-oxobutanoate + H2O in the cytosol. Dihydroxy-acid dehydratase (2,3-dihydroxy-3-methylbutanoate) (EC 4.2.1.9), encoded by WP_091873834.1 or WP_091874807.1 or WP_091876429.1.
- 3-Methyl-2-oxobutanoate + Acetyl-CoA + H2O -> 3-Carboxy-3-hydroxy-4-methylpentanoate + Coenzyme A + H+ in the cytosol. 2-isopropylmalate synthase (EC 2.3.3.13), encoded by WP_091872114.1 or WP_091874463.1.
- 2-Isopropylmaleate + H2O <-> 3-Carboxy-3-hydroxy-4-methylpentanoate in the cytosol. 2-isopropylmalate hydratase (EC 4.2.1.33), encoded by WP_091874961.1 or (WP_091874960.1 and WP_091874961.1).
- 2-Oxoglutarate + L-Valine <-> 3-Methyl-2-oxobutanoate + L-Glutamate in the cytosol. Valine transaminase (EC 2.6.1.6), encoded by WP_091871157.1.
- 2-Oxoglutarate + L-Isoleucine <-> (S)-3-Methyl-2-oxopentanoate + L-Glutamate in the cytosol. Isoleucine transaminase (EC 2.6.1.42), encoded by WP_091871157.1.
- 2-Oxoglutarate + L-Leucine <-> 4-Methyl-2-oxopentanoate + L-Glutamate in the cytosol. Leucine transaminase (EC 2.6.1.67), encoded by WP_091871157.1.
- 4-Methyl-2-oxopentanoate + L-Glutamate -> 2-Oxoglutarate + L-Leucine in the cytosol. Leucine transaminase (irreversible) (EC 2.6.1.67), encoded by WP_091871157.1.
- 3-Carboxy-2-hydroxy-4-methylpentanoate + Nicotinamide adenine dinucleotide -> 3-Carboxy-4-methyl-2-oxopentanoate + H+ + Nicotinamide adenine dinucleotide - reduced in the cytosol. 3-isopropylmalate dehydrogenase (EC 1.1.1.85), encoded by WP_091874959.1.
- 3-Carboxy-4-methyl-2-oxopentanoate + H+ -> 4-Methyl-2-oxopentanoate + CO2 in the cytosol. 2-Oxo-4-methyl-3-carboxypentanoate decarboxylation (EC 1.1.1.85), spontaneous (no gene).
- 3-Carboxy-2-hydroxy-4-methylpentanoate <-> 2-Isopropylmaleate + H2O in the cytosol. 3-isopropylmalate dehydratase (EC 4.2.1.33), encoded by WP_091874961.1 or (WP_091874960.1 and WP_091874961.1).
- L-Threonine -> 2-Oxobutanoate + Ammonium in the cytosol. L-threonine deaminase (EC 4.3.1.19), encoded by WP_091872407.1 or WP_091875015.1.
- 2-Oxobutanoate + H+ + Pyruvate -> (S)-2-Aceto-2-hydroxybutanoate + CO2 in the cytosol. 2-aceto-2-hydroxybutanoate synthase (EC 2.2.1.6), encoded by WP_020652989.1 and WP_091872125.1.
- (S)-2-Aceto-2-hydroxybutanoate + H+ + Nicotinamide adenine dinucleotide phosphate - reduced <-> (R)-2,3-Dihydroxy-3-methylpentanoate + Nicotinamide adenine dinucleotide phosphate in the cytosol. Ketol-acid reductoisomerase (2-Acetolactate) (EC 1.1.1.86), encoded by WP_091872122.1.
- (R)-2,3-Dihydroxy-3-methylpentanoate -> (S)-3-Methyl-2-oxopentanoate + H2O in the cytosol. Dihydroxy-acid dehydratase (2,3-dihydroxy-3-methylpentanoate) (EC 4.2.1.9), encoded by WP_091873834.1 or WP_091874807.1 or WP_091876429.1.

Genes: WP_020652989.1, WP_091872125.1, WP_091873113.1, WP_091873834.1, WP_091874807.1, WP_091876429.1, WP_091871157.1, WP_091874959.1, WP_091874961.1, WP_091874960.1, WP_091872114.1, WP_091874463.1, WP_091872122.1, WP_091872407.1, WP_091875015.1